Organism: Vibrio comitans NBRC 102076. Proteins placed by automatic annotation (unreviewed entries).

Sub-pathway: UDP-N-acetyl-alpha-D-glucosamine from N-acetyl-alpha-D-glucosamine 1-phosphate
Step 1 of 1: UDP-N-acetylglucosamine diphosphorylase (EC 2.7.7.23); glucosamine-1-phosphate N-acetyltransferase (EC 2.3.1.157). Genes: glmU (VCO01S_36970, A0A4Y3IUA6)
  N-acetyl-alpha-D-glucosamine 1-phosphate + UTP + H(+) = UDP-N-acetyl-alpha-D-glucosamine + diphosphate [RHEA:13509]
  alpha-D-glucosamine 1-phosphate + acetyl-CoA = N-acetyl-alpha-D-glucosamine 1-phosphate + CoA + H(+) [RHEA:13725]

Pathway: UDP-N-acetyl-alpha-D-glucosamine biosynthesis (nucleotide-sugar biosynthesis) in Vibrio comitans NBRC 102076.
